Path2Models BMID000000141679: genome-scale metabolic model of Rickettsia massiliae (strain Mtu5)
Generated automatically from KEGG and MetaCyc with the SuBliMinaL Toolbox for the Path2Models project (PMID 24180668). The file also holds 863 placeholder transport steps without genes, one for each metabolite, which are not listed.

The model has 714 reactions, 1666 metabolites and 484 genes. Metabolites by compartment: intracellular 817, extracellular 816, biomass 33.
The model assigns no subsystems; reactions are grouped by the KEGG pathway of their KEGG reaction, so a group may be only a fragment of its pathway. Arrows are two-way because the pipeline did not curate directions.

Subsystems (reactions, genes):
- Reactions with no subsystem: 282, 199
- Purine metabolism: 42, 39
- Fatty acid biosynthesis: 42, 7
- Pyrimidine metabolism: 37, 38
- Aminoacyl-tRNA biosynthesis: 25, 49
- Citrate cycle (TCA cycle): 23, 24
- Ubiquinone and other terpenoid-quinone biosynthesis: 21, 12
- Carbon fixation pathways in prokaryotes: 18, 26
- One carbon pool by folate: 18, 8
- Glycolysis / Gluconeogenesis: 17, 10
- Pyruvate metabolism: 16, 22
- Lysine biosynthesis: 15, 18
- Carbon fixation in photosynthetic organisms: 14, 10
- Glycine, serine and threonine metabolism: 14, 13
- Porphyrin and chlorophyll metabolism: 14, 20
- Folate biosynthesis: 14, 10
- Glyoxylate and dicarboxylate metabolism: 13, 15
- Alanine, aspartate and glutamate metabolism: 13, 9
- Peptidoglycan biosynthesis: 13, 18
- Valine, leucine and isoleucine degradation: 12, 13
- Lipopolysaccharide biosynthesis: 12, 16
- Methane metabolism: 11, 9
- Glycerophospholipid metabolism: 11, 15
- Amino sugar and nucleotide sugar metabolism: 10, 13
- Butanoate metabolism: 10, 15
- Valine, leucine and isoleucine biosynthesis: 10, 4
- Biotin metabolism: 10, 5
- Cysteine and methionine metabolism: 9, 8
- Nicotinate and nicotinamide metabolism: 8, 8
- Biosynthesis of unsaturated fatty acids: 7, 6
- Arginine and proline metabolism: 7, 8
- Pantothenate and CoA biosynthesis: 7, 6
- Phenylalanine, tyrosine and tryptophan biosynthesis: 7, 2
- Fructose and mannose metabolism: 6, 3
- D-Glutamine and D-glutamate metabolism: 6, 9
- Nitrogen metabolism: 6, 6
- Cyanoamino acid metabolism: 6, 4
- Pentose phosphate pathway: 5, 4
- Tyrosine metabolism: 5, 3
- Starch and sucrose metabolism: 5, 3
- Streptomycin biosynthesis: 5, 3
- Phenylalanine metabolism: 4, 2
- Glutathione metabolism: 4, 3
- Inositol phosphate metabolism: 4, 1
- Polyketide sugar unit biosynthesis: 4, 2
- Lipoic acid metabolism: 4, 2
- Terpenoid backbone biosynthesis: 4, 12
- Benzoate degradation: 4, 2
- Propanoate metabolism: 3, 4
- Glucosinolate biosynthesis: 3, 2
- Selenocompound metabolism: 3, 3
- Lysine degradation: 2, 2
- Isoquinoline alkaloid biosynthesis: 2, 1
- Tropane, piperidine and pyridine alkaloid biosynthesis: 2, 2
- D-Alanine metabolism: 2, 4
- Glycerolipid metabolism: 2, 2
- Sulfur metabolism: 2, 1
- Phenylpropanoid biosynthesis: 2, 1
- Galactose metabolism: 2, 1
- Taurine and hypotaurine metabolism: 1, 3
- Synthesis and degradation of ketone bodies: 1, 2
- Novobiocin biosynthesis: 1, 1
- Pentose and glucuronate interconversions: 1, 2
- Ascorbate and aldarate metabolism: 1, 2
- Zeatin biosynthesis: 1, 1
- Polycyclic aromatic hydrocarbon degradation: 1, 2
- Toluene degradation: 1, 1
- Thiamine metabolism: 1, 0
- Retinol metabolism: 1, 1
- Biosynthesis of vancomycin group antibiotics: 1, 0
- Fatty acid degradation: 1, 1

Biomass reaction BIOMASS_REACTION: glycine + L-tyrosine zwitterion + L-aspartate(1-) + L-lysinium(1+) + L-threonine zwitterion + L-isoleucine zwitterion + L-leucine zwitterion + L-valine zwitterion + L-argininium(1+) + L-asparagine zwitterion + glutamate(1-) + L-glutamine zwitterion + L-proline + L-histidine zwitterion + L-alanine zwitterion + L-serine + L-cysteine zwitterion + L-methionine zwitterion + L-phenylalanine + L-tryptophan zwitterion + AMP + GMP(3-) + CMP + UMP(2-) + dAMP + dGMP(2-) + dCMP(2-) + dTMP + glycogen + ATP => ADP + phosphate + biomass